Galactose metabolism - Usitatibacter palustris
KEGG pathway upl00052
Organism: Usitatibacter palustris (Prokaryotes > Bacteria > Betaproteobacteria > Usitatibacter)
Genes are placed on KEGG's reference pathway by orthology. The organism may not use every step.
Class: Metabolism > Carbohydrate metabolism

[Reactions]
* UDP-alpha-D-galactose <=> UDP-glucose. UDP-glucose <=> UDP-alpha-D-galactose (R00291, EC 5.1.3.2). Catalysed by UDP-glucose 4-epimerase: galE (DSM104440_02506).
* D-Tagatose 6-phosphate <=> D-Tagatose 1,6-bisphosphate. D-Tagatose 6-phosphate + ATP <=> D-Tagatose 1,6-bisphosphate + ADP (R03236, EC 2.7.1.11). Catalysed by ATP-dependent phosphofructokinase / diphosphate-dependent phosphofructokinase: pfp (DSM104440_02803).
* alpha-D-Glucose <=> alpha-D-Glucose 6-phosphate. ATP + alpha-D-Glucose <=> ADP + alpha-D-Glucose 6-phosphate (R01786, EC 2.7.1.2). Catalysed by glucokinase: glk (DSM104440_00852).
* D-Glucose 1-phosphate <=> UDP-glucose. UTP + D-Glucose 1-phosphate <=> Diphosphate + UDP-glucose (R00289, EC 2.7.7.9). Catalysed by UTP--glucose-1-phosphate uridylyltransferase: gtaB (DSM104440_00930).
* D-Glucose 1-phosphate <=> alpha-D-Glucose 6-phosphate (R00959, EC 5.4.2.2). Catalysed by phosphomannomutase / phosphoglucomutase: algC (DSM104440_02596).
